Lipid IV(A) biosynthesis in Fulvimarina pelagi HTCC2506

Class: Glycolipid biosynthesis. Proteins placed by automatic annotation (unreviewed entries).

Sub-pathway: lipid IV(A) from (3R)-3-hydroxytetradecanoyl-[acyl-carrier-protein] and UDP-N-acetyl-alpha-D-glucosamine
Step 1 of 6: acyl-[acyl-carrier-protein]--UDP-N-acetylglucosamine O-acyltransferase (EC 2.3.1.129). Genes: lpxA (FP2506_08011, Q0G6E4)
  a (3R)-hydroxyacyl-[ACP] + UDP-N-acetyl-alpha-D-glucosamine = a UDP-3-O-[(3R)-3-hydroxyacyl]-N-acetyl-alpha-D-glucosamine + holo-[ACP] [RHEA:67812]
Step 2 of 6: UDP-3-O-acyl-N-acetylglucosamine deacetylase (EC 3.5.1.108). Genes: lpxC (FP2506_09996, Q0G597)
  a UDP-3-O-[(3R)-3-hydroxyacyl]-N-acetyl-alpha-D-glucosamine + H2O = a UDP-3-O-[(3R)-3-hydroxyacyl]-alpha-D-glucosamine + acetate [RHEA:67816]
Step 6 of 6: tetraacyldisaccharide 4'-kinase (EC 2.7.1.130). Genes: lpxK (FP2506_14914, Q0G3U7)
  a lipid A disaccharide + ATP = a lipid IVA + ADP + H(+) [RHEA:67840]
